Organism: Oceanithermus profundus DSM 14977. Proteins placed by automatic annotation (unreviewed entries).

Sub-pathway: sn-glycerol 3-phosphate from glycerol
Step 1 of 1: glycerol kinase (EC 2.7.1.30). Genes: glpK (Ocepr_1804, E4U9U2)
  glycerol + ATP = sn-glycerol 3-phosphate + ADP + H(+) [RHEA:21644]

Pathway: glycerol degradation via glycerol kinase pathway (polyol metabolism) in Oceanithermus profundus DSM 14977.
